# Cellular respiration > oxidative phosphorylation > NADH dehydrogenase complex > non-core modules > alpha subcomplex > component NDUFA12

Organism: Triticum turgidum
Source: MapMan bin assignment (PLAZA 5.0)

Genes assigned to this bin (2):
- TRITD1Av1G129160
- TRITD1Bv1G124590

Identifier: 2.4.1.4.1.9
Parent bin: Cellular respiration > oxidative phosphorylation > NADH dehydrogenase complex > non-core modules > alpha subcomplex
